Organism: Manihot esculenta

Inferred computationally, by protein orthology, from the curated rice pathway; names of forms and residue numbers follow that pathway's proteins.

Steps (the source gives no order; links and order are inferred where one step's product is used by another):

1. glycolate+O2 -> glyoxylate+H2O2
Equation: glycolate -> glyoxylate
Location: peroxisomal matrix
Catalysed by: Homologues of Glycolate oxidase, (S)-2-hydroxy-acid oxidase activity (EC 1.1.3.15)
Where:
  Homologues of Glycolate oxidase = any of LOC110600955, LOC110604412
Leads to: step 4, step 2

2. serine+glyoxylate -> glycine+hydroxypyruvate
Equation: L-Ser + glyoxylate -> hydroxypyruvate + Gly
Location: peroxisomal matrix
Catalysed by: Homologues of SGAT, L-serine:glyoxylate transaminase activity (EC 2.6.1.45)
Where:
  L-Ser = L-serine
  hydroxypyruvate = 3-hydroxypyruvic acid
  Gly = glycine
  Homologues of SGAT = any of LOC110600432, LOC110609356
Leads to: step 3

3. hydroxypyruvate+NADH -> glycerate+NAD+
Equation: hydroxypyruvate + NADH -> glycerate + NAD+
Location: peroxisomal matrix
Catalysed by: LOC110614212, hydroxypyruvate reductase (NADH) activity (EC 1.1.1.29)
Where:
  glycerate = D-glyceric acid

4. glyoxylate+glutamate -> glycine+alpha-ketoglutarate
Equation: L-Glu + glyoxylate -> Gly + 2OG
Location: peroxisomal matrix
Catalysed by: Homologues of GGAT, glycine:2-oxoglutarate transaminase activity (EC 2.6.1.4)
Where:
  L-Glu = L-glutamic acid
  2OG = 2-oxoglutarate(2-)
  Homologues of GGAT = any of LOC110627295, LOC110629550

5. D-ribulose-1,5-bisphosphate+O2 -> 2-phosphoglycolate+3-phosphoglycerate
Equation: D-ribulose-1,5-bisphosphate + O2 -> 2-phosphoglycolate + 3PG
Location: chloroplast
Catalysed by: RuBisCO, ribulose-bisphosphate carboxylase activity (EC 4.1.1.39)
Where:
  D-ribulose-1,5-bisphosphate = D-ribose 1,5-bisphosphate
  2-phosphoglycolate = 2-phosphoglycolic acid
  3PG = 3-phosphonato-D-glycerate(3-)
  RuBisCO = complex of rbcS, Ghost homologue of rbcL
  rbcS = any of Homologues of rbcS, LOC110616814
  Homologues of rbcS = any of LOC110627565, RBCS
Leads to: step 6

6. 2-phosphoglycolate+H2O -> glycolate+phosphate
Equation: 2-phosphoglycolate + H2O -> glycolate + phosphate
Location: chloroplast
Catalysed by: LOC110620203, phosphoglycolate phosphatase activity (EC 3.1.3.18)
Where:
  glycolate = glycolic acid

7. glycine+5,10-CH2-THF -> serine+THF
Equation: Gly + 5,10-methylene-THF -> L-Ser + THF
Location: mitochondrial matrix
Where:
  5,10-methylene-THF = (6R)-5,10-methylenetetrahydrofolate(2-)
  THF = (6S)-5,6,7,8-tetrahydrofolate(2-)
Leads to: step 8

8. glycine+NAD+THF -> 5,10-ch2-THF+CO2+NH3+NADH
Equation: Gly + NAD+ + THF -> 5,10-methylene-THF + CO2 + NADH + NH3
Location: mitochondrial matrix
Catalysed by: GDC, glycine dehydrogenase (decarboxylating) activity (EC 1.4.4.2)
Where:
  GDC = complex of GDC-H, LOC110612238, LOC110604177, LOC110605214
  GDC-H = any of LOC110618689, LOC110601243
Leads to: step 7

9. glycerate+ATP -> 3-phosphoglycerate+ADP
Equation: glycerate + ATP -> ADP + 3PG
Location: chloroplast

Participating genes (16): LOC110600432, LOC110600955, LOC110601243, LOC110604177, LOC110604412, LOC110605214, LOC110609356, LOC110612238, LOC110614212, LOC110616814, LOC110618689, LOC110620203, LOC110627295, LOC110627565, LOC110629550, RBCS

Pathway: Photorespiration
Plant Reactome R-MES-1119312; GO: photorespiration (GO:0009853)

Parent pathway: Metabolism and regulation